One subsystem of HepG2 (ecModels, cell_lines), a genome-scale metabolic model of Homo sapiens: 25 reactions and 18 genes.

1. Medium-Chain Acyl Coenzyme A Dehydrogenase, EC 1.3.8.7, 1.3.8.8, 1.3.8.9, 1.3.99.-
   (13Z)-eicosenoyl-CoA + FAD -> FADH2 + trans,cis-2,13-eicosadienoyl-CoA  (mitochondria)
   Genes: ACADVL or ACADM or ACAD9

2. Enoyl Coenzyme A Hydratase, EC 4.2.1.17
   H2O + trans,cis-2,13-eicosadienoyl-CoA -> 3(S)-hydroxy-13-cis-eicosenoyl-CoA  (mitochondria)
   Genes: HADHA or ECHS1

3. 3-Hydroxyacyl Coenzyme A Dehydrogenase, EC 1.1.1.35, 1.1.1.211
   3(S)-hydroxy-13-cis-eicosenoyl-CoA + NAD+ -> 3-oxo-13-cis-eicosenoyl-CoA + H+ + NADH  (mitochondria)
   Genes: HSD17B10 or HADHA or HADH

4. Acetyl Coenzyme A C-Acyltransferase, EC 2.3.1.16, 1.1.1.211
   3-oxo-13-cis-eicosenoyl-CoA + CoA -> acetyl-CoA + cis-vaccenoyl-CoA  (mitochondria)
   Genes: HADHA or HADHB or ACAA2

5. Medium-Chain Acyl Coenzyme A Dehydrogenase, EC 1.3.8.7, 1.3.8.8, 1.3.8.9, 1.3.99.-
   cis-vaccenoyl-CoA + FAD -> FADH2 + trans,cis-octadeca-2,11-dienoyl-CoA  (mitochondria)
   Genes: ACADVL or ACADM or ACAD9

6. Enoyl Coenzyme A Hydratase, EC 4.2.1.17
   H2O + trans,cis-octadeca-2,11-dienoyl-CoA -> (S)-3-hydroxy-11-cis-octadecenoyl-CoA  (mitochondria)
   Genes: HADHA or ECHS1

7. 3-Hydroxyacyl Coenzyme A Dehydrogenase, EC 1.1.1.35, 1.1.1.211
   (S)-3-hydroxy-11-cis-octadecenoyl-CoA + NAD+ -> 3-oxo-11-cis-octadecenoyl-CoA + H+ + NADH  (mitochondria)
   Genes: HSD17B10 or HADHA or HADH

8. Acetyl Coenzyme A C-Acyltransferase, EC 2.3.1.16, 1.1.1.211
   3-oxo-11-cis-octadecenoyl-CoA + CoA -> acetyl-CoA + palmitoleoyl-CoA  (mitochondria)
   Genes: HADHA or HADHB or ACAA2

9. HMR_3250, EC 1.3.8.7, 1.3.8.8, 1.3.8.9, 1.3.99.-
   FAD + palmitoleoyl-CoA -> FADH2 + trans,cis-hexadeca-2,9-dienoyl-CoA  (mitochondria)
   Genes: ACADVL or ACADM or ACAD9

10. HMR_3252, EC 4.2.1.17
   H2O + trans,cis-hexadeca-2,9-dienoyl-CoA -> (S)-3-hydroxypalmitoleoyl-CoA  (mitochondria)
   Genes: HADHA or ECHS1

11. HMR_3254, EC 1.1.1.35, 1.1.1.211
   (S)-3-hydroxypalmitoleoyl-CoA + NAD+ -> 3-oxopalmitoleoyl-CoA + H+ + NADH  (mitochondria)
   Genes: HSD17B10 or HADHA or HADH

12. HMR_3256, EC 2.3.1.16, 1.1.1.211
   3-oxopalmitoleoyl-CoA + CoA -> (7Z)-tetradecenoyl-CoA + acetyl-CoA  (mitochondria)
   Genes: HADHA or HADHB or ACAA2

13. HMR_3258, EC 1.3.8.7, 1.3.8.8, 1.3.8.9, 1.3.99.-
   (7Z)-tetradecenoyl-CoA + FAD -> FADH2 + trans,cis-myristo-2,7-dienoyl-CoA  (mitochondria)
   Genes: ACADVL or ACADM or ACAD9

14. HMR_3260, EC 4.2.1.17
   H2O + trans,cis-myristo-2,7-dienoyl-CoA -> cis-(3S)-hydroxytetradec-7-enoyl-CoA  (mitochondria)
   Genes: HADHA or ECHS1

15. HMR_3262, EC 1.1.1.35, 1.1.1.211
   cis-(3S)-hydroxytetradec-7-enoyl-CoA + NAD+ -> 3-oxomyrist-7-enoyl-CoA + H+ + NADH  (mitochondria)
   Genes: HSD17B10 or HADHA or HADH

16. HMR_3264, EC 2.3.1.16, 1.1.1.211
   3-oxomyrist-7-enoyl-CoA + CoA -> (5Z)-dodecenoyl-CoA + acetyl-CoA  (mitochondria)
   Genes: HADHA or HADHB or ACAA2

17. HMR_3272, EC 5.3.3.8, 5.3.3.-
   (2E)-dodecenoyl-CoA <-> (5Z)-dodecenoyl-CoA  (mitochondria)
   Genes: ECH1 or ECI1 or ECI2

18. HMR_3356, EC 1.3.3.6
   (13Z)-eicosenoyl-CoA + O2 -> H2O2 + trans,cis-2,13-eicosadienoyl-CoA  (peroxisome)
   Genes: ACOX3 or ACOX1

19. HMR_3357, EC 4.2.1.17
   H2O + trans,cis-2,13-eicosadienoyl-CoA -> 3(S)-hydroxy-13-cis-eicosenoyl-CoA  (peroxisome)
   Genes: EHHADH

20. HMR_3358, EC 1.1.1.35, 1.1.1.211
   3(S)-hydroxy-13-cis-eicosenoyl-CoA + NAD+ -> 3-oxo-13-cis-eicosenoyl-CoA + H+ + NADH  (peroxisome)
   Genes: EHHADH or HSD17B4

21. HMR_3359, EC 2.3.1.16
   3-oxo-13-cis-eicosenoyl-CoA + CoA -> acetyl-CoA + cis-vaccenoyl-CoA  (peroxisome)
   Genes: ACAA1 or MYO5B

22. HMR_3360, EC 1.3.3.6
   cis-vaccenoyl-CoA + O2 -> H2O2 + trans,cis-octadeca-2,11-dienoyl-CoA  (peroxisome)
   Genes: ACOX3 or ACOX1

23. HMR_3361, EC 4.2.1.17
   H2O + trans,cis-octadeca-2,11-dienoyl-CoA -> (S)-3-hydroxy-11-cis-octadecenoyl-CoA  (peroxisome)
   Genes: EHHADH

24. HMR_3362, EC 1.1.1.35, 1.1.1.211
   (S)-3-hydroxy-11-cis-octadecenoyl-CoA + NAD+ -> 3-oxo-11-cis-octadecenoyl-CoA + H+ + NADH  (peroxisome)
   Genes: EHHADH or HSD17B4

25. HMR_3363, EC 2.3.1.16
   3-oxo-11-cis-octadecenoyl-CoA + CoA -> acetyl-CoA + palmitoleoyl-CoA  (peroxisome)
   Genes: ACAA1 or MYO5B

Subsystem: Beta oxidation of unsaturated fatty acids (n-7) (mitochondrial)